One subsystem of EMBL GEMs Clostridium hydrogeniformans DSM 21757, a genome-scale metabolic model of Clostridium hydrogeniformans DSM 21757: 18 reactions and 13 genes.
The model file names no subsystems; reactions are grouped by the subsystem or pathway that their identifiers have in BiGG, VMH, KEGG or MetaCyc, so a group may be only a fragment of its pathway.

reaction | equation | compartment | EC | gene rule | PMID
Homoserine O trans acetylase | Acetyl-CoA + L-Homoserine ⇌ Coenzyme A + O Acetyl L homoserine | cytosol | 2.3.1.31 | WP_027632154.1 | -
O acetylhomoserine  thiol  lyase | Hydrogen sulfide + O Acetyl L homoserine → Acetate + H+ + L-Homocysteine | cytosol | 2.5.1.49 | - | -
Cystathionine beta synthase | L-Homocysteine + L-Serine → L-Cystathionine + H2O | cytosol | 4.2.1.22 | WP_027632378.1 | -
Cystathionine g lyase | L-Cystathionine + H2O → 2-Oxobutanoate + L-Cysteine + Ammonium | cytosol | 4.4.1.1 | WP_027632377.1 | -
Cystathionine b-lyase | L-Cystathionine + H2O → L-Homocysteine + Ammonium + Pyruvate | cytosol | 4.4.1.8 | WP_027631842.1 or WP_027631860.1 or WP_027631861.1 | -
Methionine synthase | 5-Methyltetrahydrofolate + L-Homocysteine → H+ + L-Methionine + 5,6,7,8-Tetrahydrofolate | cytosol | 2.1.1.13 | WP_027631359.1 or WP_027631360.1 | -
Methionine adenosyltransferase | ATP + H2O + L-Methionine → S-Adenosyl-L-methionine + Phosphate + Diphosphate | cytosol | 2.5.1.6 | WP_027633592.1 | -
Cytosine 5 methyltransferase | S-Adenosyl-L-methionine + Cytosine ⇌ S-Adenosyl-L-homocysteine + H+ + 5-Methylcytosine | cytosol | 2.1.1.37 | WP_027633449.1 | -
S-adenosylhomocysteine nucleosidase | S-Adenosyl-L-homocysteine + H2O → Adenine + S-Ribosyl-L-homocysteine | cytosol | 3.2.2.9 | WP_027633129.1 | -
S-ribosylhomocysteine cleavage enzyme | S-Ribosyl-L-homocysteine → 4,5-dihydroxy-2,3-pentanedione + L-Homocysteine | cytosol | 4.4.1.21 | WP_027631361.1 | -
4,5-dihydroxy-2,3-pentanedione cyclization (spontaneous) | 4,5-dihydroxy-2,3-pentanedione → H2O + 4-hydroxy-5-methyl-3(2H)-furanone | cytosol | - | none (spontaneous) | -
Methionine oxidation (spontaneous) | Hydrogen peroxide + L-Methionine → H2O + L-Methionine Sulfoxide | cytosol | - | none (spontaneous) | -
L-methionine-S-oxide reductase | L-Methionine Sulfoxide + Reduced thioredoxin → H2O + L-Methionine + Oxidized thioredoxin | cytosol | 1.8.4.14 | WP_027632421.1 | -
Methionine oxidation 2 (spontaneous) | Hydrogen peroxide + L-Methionine → H2O + L-methionine-R-sulfoxide | cytosol | - | none (spontaneous) | -
L-methionine-R-sulfoxide reductase | L-methionine-R-sulfoxide + Reduced thioredoxin → H2O + L-Methionine + Oxidized thioredoxin | cytosol | 1.8.4.14 | WP_027632421.1 | -
Homoserine O-succinyltransferase | L-Homoserine + Succinyl-CoA → Coenzyme A + O-Succinyl-L-homoserine | cytosol | 2.3.1.46 | WP_027632154.1 | -
O succinylhomoserine lyase  H2S | Hydrogen sulfide + O-Succinyl-L-homoserine → L-Homocysteine + Succinate | cytosol | 2.5.1.-, 2.5.1.48 | WP_027631861.1 | -
O succinylhomoserine lyase  elimination   reversible | H2O + O-Succinyl-L-homoserine → 2-Oxobutanoate + H+ + Ammonium + Succinate | cytosol | 4.2.99.9 | WP_027631861.1 | -

Subsystem: Methionine Metabolism